Nucleotide salvage pathway in Scardovia wiggsiae F0424
Subsystem of AGORA2 Scardovia wiggsiae F0424, a genome-scale metabolic model of Scardovia wiggsiae F0424, version 2.01. It holds 4 reactions and 3 genes.

1. Adenine Phosphoribosyltransferase, EC 2.4.2.7, 2.4.2.8
   Adenine + 5-Phospho-alpha-D-ribose 1-diphosphate → AMP + Diphosphate  (cytosol)
   Genes: HMPREF9156_RS0102695

2. Guanine Phosphoribosyltransferase, EC 2.4.2.22, 2.4.2.7, 2.4.2.8
   Guanine + 5-Phospho-alpha-D-ribose 1-diphosphate → GMP + Diphosphate  (cytosol)
   Genes: HMPREF9156_RS0103840

3. Hypoxanthine Phosphoribosyltransferase (Hypoxanthine), EC 2.4.2.8
   Hypoxanthine + 5-Phospho-alpha-D-ribose 1-diphosphate → IMP + Diphosphate  (cytosol)
   Genes: HMPREF9156_RS0103840

4. uracil phosphoribosyltransferase, EC 2.4.2.9
   5-Phospho-alpha-D-ribose 1-diphosphate + uracil → Diphosphate + UMP  (cytosol)
   Genes: unknown gene and HMPREF9156_RS0105655

Genes: HMPREF9156_RS0102695, HMPREF9156_RS0103840, HMPREF9156_RS0105655